MapMan bin: Protein biosynthesis > organelle machinery > plastidial ribosome > large ribosomal subunit proteome > component psRPL34
Species: Vanilla planifolia
Database: MapMan bin assignment (PLAZA 5.0)
Identifier: 17.7.2.1.29
Parent bin: Protein biosynthesis > organelle machinery > plastidial ribosome > large ribosomal subunit proteome

Genes assigned to this bin (1):
- HPP92_016045
